# Cell cycle organisation > germline development > embryogenesis

Organism: Trochodendron aralioides
Source: MapMan bin assignment (PLAZA 5.0)

Cell cycle organisation > germline development > embryogenesis > regulatory factor (GEX1) (3):
TAR629G0745, TAR629G1838, TAR623G0700

Cell cycle organisation > germline development > embryogenesis > regulatory factor (GEX3) (2):
TAR629G1601, TAR705G0001

Cell cycle organisation > germline development > embryogenesis > regulatory factor (GCD1) (1):
TAR627G0849

Cell cycle organisation > germline development > embryogenesis > E3 ubiquitin protein ligase (RHF) (5):
TAR111G0001, TAR365G0722, TAR369G0810, TAR633G2666, TAR636G2464

Identifier: 13.7.4
Parent bin: Cell cycle organisation > germline development
Child terms with annotated genes: Cell cycle organisation > germline development > embryogenesis > regulatory factor (GEX1) (3); Cell cycle organisation > germline development > embryogenesis > regulatory factor (GEX3) (2); Cell cycle organisation > germline development > embryogenesis > regulatory factor (GCD1) (1); Cell cycle organisation > germline development > embryogenesis > E3 ubiquitin protein ligase (RHF) (5)
